Organism: Fusarium pseudograminearum CS3096. Proteins placed by automatic annotation (unreviewed entries).

Sub-pathway: L-tryptophan from chorismate
Step 4 of 5: indole-3-glycerol-phosphate synthase (EC 4.1.1.48); phosphoribosylanthranilate isomerase (EC 5.3.1.24); anthranilate synthase (EC 4.1.3.27). Genes: FPSE_06132 (K3VH66)
  1-(2-carboxyphenylamino)-1-deoxy-D-ribulose 5-phosphate + H(+) = (1S,2R)-1-C-(indol-3-yl)glycerol 3-phosphate + CO2 + H2O [RHEA:23476]
  N-(5-phospho-beta-D-ribosyl)anthranilate = 1-(2-carboxyphenylamino)-1-deoxy-D-ribulose 5-phosphate [RHEA:21540]
  chorismate + L-glutamine = anthranilate + pyruvate + L-glutamate + H(+) [RHEA:21732]
Step 5 of 5: tryptophan synthase (EC 4.2.1.20). Genes: FPSE_01316 (K3VS60), FPSE_06373 (K3W034)
  (1S,2R)-1-C-(indol-3-yl)glycerol 3-phosphate + L-serine = D-glyceraldehyde 3-phosphate + L-tryptophan + H2O [RHEA:10532]

Pathway: L-tryptophan biosynthesis (amino-acid biosynthesis) in Fusarium pseudograminearum CS3096.
